# SPC25
Organism: Homo sapiens
Evidence: text mining, prediction, high-throughput screens or automatic expansion of pathway diagrams; not curated as such by hand
Identifier: Q9HBM1
Protein name: Kinetochore protein Spc25

Text-mined or predicted regulation:
1. E2F4 (Transcription factor E2F4) regulates transcription of SPC25 [ENCODE-proximal, HTRIdb, PAZAR, DoRothEA confidence D; PMID 17531812]
2. Transcription factors without a cited paper, each regulates transcription of SPC25: CEBPA, CTCF, EGR1, ESR1, ETS1, FOXA1, GATA2, GATA3, HNF4A, TAL1 [PAZAR, DoRothEA confidence D]; E2F5, ZNF766 [ReMap, DoRothEA confidence D]; FOS [ENCODE-proximal, PAZAR, DoRothEA confidence D]; NFYA, NFYB [ENCODE-proximal]